Cell cycle organisation > cell cycle control > cyclin-dependent regulation > cyclin-dependent protein kinase complex > scaffolding component CKS
Saccharum spontaneum, MapMan bin assignment (PLAZA 5.0)

Identifier: 13.1.1.2.8
Parent bin: Cell cycle organisation > cell cycle control > cyclin-dependent regulation > cyclin-dependent protein kinase complex

Genes assigned to this bin (5):
- Sspon.01G0002720-3C
- Sspon.01G0002720-1A
- Sspon.01G0002720-4D
- Sspon.01G0002720-1P
- Sspon.01G0002720-2B
